Organism: Sphaerimonospora thailandensis. Proteins placed by automatic annotation (unreviewed entries).

Sub-pathway: FAD from FMN
Step 1 of 1: FAD synthase (EC 2.7.7.2); riboflavin kinase (EC 2.7.1.26). Genes: Mth01_09890 (A0A8J3R6I4)
  FMN + ATP + H(+) = FAD + diphosphate [RHEA:17237]
  riboflavin + ATP = FMN + ADP + H(+) [RHEA:14357]

Pathway: FAD biosynthesis (cofactor biosynthesis) in Sphaerimonospora thailandensis.
